Pyruvate oxidation in Desulfurispirillum indicum S5

Genome GCF_000177635.2 (Other_Bacteria); 4 of 10 orthologous groups present.

- PorA, Pyruvate:ferredoxin oxidoreductase or related 2-oxoacid:ferredoxin oxidoreductase, alpha subunit (COG0674; EC 1.2.7.1): SELIN_RS09975 (WP_013506543.1, 736 aa), SELIN_RS10985 (WP_013506728.1, 608 aa)
- PorB, Pyruvate:ferredoxin oxidoreductase or related 2-oxoacid:ferredoxin oxidoreductase, beta subunit (COG1013; EC 1.2.7.1): SELIN_RS09975 (WP_013506543.1, 736 aa), SELIN_RS10980 (WP_198007091.1, 340 aa)
- PorG, Pyruvate:ferredoxin oxidoreductase or related 2-oxoacid:ferredoxin oxidoreductase, gamma subunit (COG1014; EC 1.2.7.1): SELIN_RS03450 (WP_013505311.1, 196 aa), SELIN_RS09980 (WP_013506544.1, 326 aa), SELIN_RS10985 (WP_013506728.1, 608 aa)
- PorD, Pyruvate:ferredoxin oxidoreductase or related 2-oxoacid:ferredoxin oxidoreductase, delta subunit (COG1144; EC 1.2.7.1): SELIN_RS09980 (WP_013506544.1, 326 aa)
Not found in this genome: AcoB (COG0022), AceF (COG0508), AcoA (COG1071), PflD (COG1882), AceE (COG2609), PDC1 (COG3961)
